# Coenzyme metabolism > tetrapyrrol biosynthesis

Organism: Phyllostachys edulis
Source: MapMan bin assignment (PLAZA 5.0)

Coenzyme metabolism > tetrapyrrol biosynthesis > 5-aminolevulinic acid formation (19):
- PH02Gene02967
- PH02Gene04720
- PH02Gene05100
- PH02Gene05321
- PH02Gene05621
- PH02Gene06324
- PH02Gene08607
- PH02Gene09151
- PH02Gene14122
- PH02Gene14878
- PH02Gene26686
- PH02Gene30262
- PH02Gene32978
- PH02Gene35368
- PH02Gene37414
- PH02Gene38710
- PH02Gene41172
- PH02Gene41210
- PH02Gene46716

Coenzyme metabolism > tetrapyrrol biosynthesis > uroporphyrinogen III formation (9):
PH02Gene30124 PH02Gene48006 PH02Gene10414 PH02Gene14352 PH02Gene17444 PH02Gene45419 PH02Gene29766 PH02Gene05471 PH02Gene09121

Coenzyme metabolism > tetrapyrrol biosynthesis > siroheme biosynthesis (1):
- PH02Gene46620

Coenzyme metabolism > tetrapyrrol biosynthesis > protoporphyrin IX formation (9):
PH02Gene01749, PH02Gene12428, PH02Gene32753, PH02Gene20943, PH02Gene42445, PH02Gene16612, PH02Gene33680, PH02Gene38364, PH02Gene26504

Coenzyme metabolism > tetrapyrrol biosynthesis > heme biosynthesis and modification (10):
- PH02Gene04402
- PH02Gene13628
- PH02Gene15890
- PH02Gene26569
- PH02Gene33755
- PH02Gene34136
- PH02Gene36886
- PH02Gene37878
- PH02Gene39434
- PH02Gene46301

Identifier: 7.12
Parent bin: Coenzyme metabolism
Child terms with annotated genes: Coenzyme metabolism > tetrapyrrol biosynthesis > 5-aminolevulinic acid formation (19); Coenzyme metabolism > tetrapyrrol biosynthesis > uroporphyrinogen III formation (9); Coenzyme metabolism > tetrapyrrol biosynthesis > siroheme biosynthesis (1); Coenzyme metabolism > tetrapyrrol biosynthesis > protoporphyrin IX formation (9); Coenzyme metabolism > tetrapyrrol biosynthesis > heme biosynthesis and modification (10)
